Two-component system - Paraburkholderia graminis
KEGG pathway pgp02020
Organism: Paraburkholderia graminis (Prokaryotes > Bacteria > Betaproteobacteria > Paraburkholderia)
Genes are placed on KEGG's reference pathway by orthology. The organism may not use every step.
Class: Environmental Information Processing > Signal transduction

Two-component signal transduction systems enable bacteria to sense, respond, and adapt to changes in their environment or in their intracellular state. Each two-component system consists of a sensor protein-histidine kinase (HK) and a response regulator (RR). In the prototypical two-component pathway, the sensor HK phosphorylates its own conserved His residue in response to a signal(s) in the environment. Subsequently, the phosphoryl group of HK is transferred onto a specific Asp residue on the RR. The activated RR can then effect changes in cellular physiology, often by regulating gene expression. Two-component pathways thus often enable cells to sense and respond to stimuli by inducing changes in transcription.

## Interactions and regulation (reference wiring, genes placed by orthology)
* Key: -> activation, -| inhibition, => induced expression, =| repressed expression, --- binding, -+- dissociation, ..> indirect effect, -/- lost interaction, ... state change.
* Orthophosphate is linked to phoR (relation type not given)
* phoR -> phoB (phosphorylation)
* Nitrate/Nitrite is linked to CUJ91_20685 [narX] (relation type not given)
* CUJ91_20685 [narX] -> CUJ91_20690 [narL] (phosphorylation)
* CUJ91_20690 [narL] => CUJ91_20705 [narG]; narH; narJ; narI
* Potassium cation is linked to CUJ91_04450 [envZ] group (CUJ91_04450 [envZ], CUJ91_08355 [envZ], CUJ91_16320 [envZ], CUJ91_28700 [envZ]) (relation type not given)
* CUJ91_04450 [envZ] group -> ompR/CUJ91_08360 [ompR]/CUJ91_28695 [ompR] (phosphorylation)
* D-Glucose is linked to CUJ91_30260 [rcsC] (relation type not given)
* Copper is linked to CUJ91_05455 [cusS]/CUJ91_20065 [cusS]/CUJ91_21925 [cusS] (relation type not given)
* CUJ91_05455 [cusS]/CUJ91_20065 [cusS]/CUJ91_21925 [cusS] -> CUJ91_05450 [cusR]/CUJ91_20060 [cusR]/CUJ91_21930 [cusR] (phosphorylation)
* L-Noradrenaline/L-Adrenaline -> CUJ91_23910 [qseC]/CUJ91_32040 [qseC]/CUJ91_32270 [qseC]
* CUJ91_23910 [qseC]/CUJ91_32040 [qseC]/CUJ91_32270 [qseC] -> CUJ91_23905 [qseB]/CUJ91_32035 [qseB]/CUJ91_32265 [qseB] (phosphorylation)
* CUJ91_23905 [qseB]/CUJ91_32035 [qseB]/CUJ91_32265 [qseB] => CUJ91_17400 [fliC]; CUJ91_17245 [fliA]; motA/CUJ91_27065 [motA]; CUJ91_17345 [flhD]/CUJ91_27265 [flhD]; CUJ91_17340 [flhC]/CUJ91_27270 [flhC]
* Potassium cation -> CUJ91_05700 [kdpD]
* CUJ91_05700 [kdpD] -> CUJ91_05705 [kdpE] (phosphorylation)
* CUJ91_05705 [kdpE] => CUJ91_05685 [kdpA]; kdpB; CUJ91_05695 [kdpC]
* CUJ91_21995 [tctE]/CUJ91_29040 [tctE] -> CUJ91_21710 [tctD]/CUJ91_21990 [tctD]/CUJ91_29045 [tctD] (phosphorylation)
* CUJ91_10265 [glnD] -> CUJ91_04405 [glnB]
* CUJ91_04405 [glnB] -> CUJ91_11760 [glnL]
* CUJ91_11760 [glnL] -> ntrC (phosphorylation)
* ntrC => glnA/CUJ91_08995 [glnA]
* Nitrogen is linked to CUJ91_11760 [glnL] and CUJ91_00625 [ntrY] (relation type not given)
* CUJ91_00625 [ntrY] -> CUJ91_00630 [ntrX] (phosphorylation)
* Succinate/(S)-Malate/L-Aspartate is linked to CUJ91_01575 [dctB]/CUJ91_07135 [dctB] (relation type not given)
* CUJ91_01575 [dctB]/CUJ91_07135 [dctB] -> CUJ91_01580 [dctD]/CUJ91_07140 [dctD] (phosphorylation)
* CUJ91_01580 [dctD]/CUJ91_07140 [dctD] => CUJ91_01570 [dctA] group (CUJ91_01570 [dctA], CUJ91_03225 [dctA], CUJ91_15310 [dctA], CUJ91_21160 [dctA], CUJ91_21190 [dctA], CUJ91_22185 [dctA], CUJ91_26855 [dctA])
* CUJ91_01930 [rpoN]/CUJ91_22770 [rpoN] => CUJ91_14850 [pilA]
* L-Noradrenaline/L-Adrenaline is linked to CUJ91_23910 [qseC]/CUJ91_32040 [qseC]/CUJ91_32270 [qseC] (relation type not given)
* the complex of CUJ91_17320 [cheA] + CUJ91_02030 [tsr] group (CUJ91_02030 [tsr], CUJ91_03580 [tsr], CUJ91_09415 [tsr], CUJ91_17310 [tsr], CUJ91_26290 [tsr], CUJ91_27050 [tsr], CUJ91_30425 [tsr], CUJ91_31205 [tsr], CUJ91_01065 [mcp], CUJ91_01080 [mcp], CUJ91_09625 [mcp], CUJ91_12420 [mcp], CUJ91_18680 [mcp], CUJ91_19550 [mcp], CUJ91_20870 [mcp], CUJ91_28475 [mcp], CUJ91_28890 [mcp], CUJ91_28935 [mcp], CUJ91_30470 [mcp]) + CUJ91_17315 [cheW] -> CUJ91_17285 [cheY]/CUJ91_17325 [cheY]; CUJ91_00340 [cheB] group (CUJ91_00340 [cheB], CUJ91_05210 [cheB], CUJ91_17290 [cheB], CUJ91_22925 [cheB], CUJ91_05200 [cheBR]); CUJ91_06385 [cheV] (phosphorylation)
* CUJ91_00340 [cheB] group -| CUJ91_02030 [tsr] group (demethylation)
* CUJ91_17300 [cheR]/CUJ91_22920 [cheR]/CUJ91_05200 [cheBR] -> CUJ91_02030 [tsr] group (methylation)
* CAI-1 is linked to CUJ91_28580 [cqsS] (relation type not given)
* Oxygen is linked to CUJ91_22295 [fixL] (relation type not given)
* CUJ91_00765 [regB] -> CUJ91_00770 [regA] (phosphorylation)
* CUJ91_00770 [regA] => CUJ91_01040 [CYC] group (CUJ91_01040 [CYC], CUJ91_03880 [CYC], CUJ91_05255 [CYC], CUJ91_32205 [CYC]); petA; CUJ91_16100 [CYTB]; CUJ91_16095 [CYC1]; CUJ91_20355 [cydA]/CUJ91_25875 [cydA]; cydB
* 3-Hydroxy-palmitic acid methyl ester is linked to CUJ91_33650 [phcS] (relation type not given)
* CUJ91_33650 [phcS] -> CUJ91_09865 [phcR]/CUJ91_33655 [phcR] (phosphorylation)
* flgM -| CUJ91_17245 [fliA]

## Genes
* phoR (CUJ91_12680): phosphate regulon sensor histidine kinase PhoR [K07636; EC 2.7.13.3]
* phoB (CUJ91_12685): phosphate regulon transcriptional regulatory protein PhoB [K07657]
* CUJ91_12710: phosphate ABC transporter substrate-binding protein PstS [K02040]
* CUJ91_04450: two-component sensor histidine kinase [K07638; EC 2.7.13.3]
* CUJ91_08355: two-component sensor histidine kinase [K07638; EC 2.7.13.3]
* CUJ91_16320: two-component sensor histidine kinase [K07638; EC 2.7.13.3]
* CUJ91_28700: two-component sensor histidine kinase [K07638; EC 2.7.13.3]
* ompR (CUJ91_04445): DNA-binding response regulator [K07659]
* CUJ91_08360: two-component system response regulator OmpR [K07659]
* ompR (CUJ91_16290): DNA-binding response regulator [K07659]
* ompR (CUJ91_16315): DNA-binding response regulator [K07659]
* CUJ91_28695: DNA-binding response regulator [K07659]
* CUJ91_12965: serine peptidase [K04771; EC 3.4.21.107]
* CUJ91_14730: peptidase [K04771; EC 3.4.21.107]
* CUJ91_06785: multidrug transporter subunit MdtA [K07799]
* CUJ91_06780: multidrug transporter subunit MdtB [K07788]
* CUJ91_06775: nodulation protein [K07789]
* CUJ91_05455: two-component sensor histidine kinase [K07644; EC 2.7.13.3]
* CUJ91_20065: two-component sensor histidine kinase [K07644; EC 2.7.13.3]
* CUJ91_21925: two-component sensor histidine kinase [K07644; EC 2.7.13.3]
* CUJ91_05450: DNA-binding response regulator [K07665]
* CUJ91_20060: DNA-binding response regulator [K07665]
* CUJ91_21930: DNA-binding response regulator [K07665]
* CUJ91_23910: two-component sensor histidine kinase [K07645; EC 2.7.13.3]
* CUJ91_32040: two-component sensor histidine kinase [K07645; EC 2.7.13.3]
* CUJ91_32270: two-component sensor histidine kinase [K07645; EC 2.7.13.3]
* CUJ91_23905: DNA-binding response regulator [K07666]
* CUJ91_32035: DNA-binding response regulator [K07666]
* CUJ91_32265: DNA-binding response regulator [K07666]
* CUJ91_17345: flagellar transcriptional regulator FlhD [K02403]
* CUJ91_27265: flagellar transcriptional regulator FlhD [K02403]
* CUJ91_17340: flagellar transcriptional regulator FlhC [K02402]
* CUJ91_27270: flagellar transcriptional regulator FlhC [K02402]
* CUJ91_17400: flagellin [K02406]
* CUJ91_17245: RNA polymerase sigma factor FliA [K02405]
* motA (CUJ91_17335): flagellar motor stator protein MotA [K02556]
* motA (CUJ91_19620): flagellar motor stator protein MotA [K02556]
* CUJ91_27065: flagellar motor protein MotA [K02556]
* CUJ91_05700: sensor histidine kinase KdpD [K07646; EC 2.7.13.3]
* CUJ91_05705: two-component system response regulator KdpE [K07667]
* CUJ91_05685: potassium-transporting ATPase subunit KdpA [K01546]
* kdpB (CUJ91_05690): K(+)-transporting ATPase subunit B [K01547; EC 7.2.2.6]
* CUJ91_05695: potassium-transporting ATPase subunit KdpC [K01548]
* CUJ91_21995: sensor histidine kinase [K07649; EC 2.7.13.3]
* CUJ91_29040: sensor histidine kinase [K07649; EC 2.7.13.3]
* CUJ91_21710: DNA-binding response regulator [K07774]
* CUJ91_21990: DNA-binding response regulator [K07774]
* CUJ91_29045: DNA-binding response regulator [K07774]
* CUJ91_01750: heme A synthase [K02259; EC 1.17.99.9]
* CUJ91_00005: chromosomal replication initiator protein DnaA [K02313]
* CUJ91_09295: hypothetical protein [K14205; EC 2.3.2.3]
* CUJ91_28465: response regulator [K14981]
* CUJ91_28530: D-alanyl-D-alanine dipeptidase [K08641; EC 3.4.13.22]
* CUJ91_30555: CoA ester lyase [K01644; EC 4.1.3.34]
* CUJ91_21490: triphosphoribosyl-dephospho-CoA synthase [K05966; EC 2.4.2.52]
* CUJ91_07130: malate permease [K11616]
* oxlT (CUJ91_03115): oxalate/formate MFS antiporter [K08177]
* oxlT (CUJ91_05545): oxalate/formate MFS antiporter [K08177]
* oxlT (CUJ91_19445): oxalate/formate MFS antiporter [K08177]
* CUJ91_20685: histidine kinase [K07673; EC 2.7.13.3]
* CUJ91_20690: DNA-binding response regulator [K07684]
* CUJ91_20705: nitrate reductase subunit alpha [K00370; EC 1.7.5.1, 1.7.99.-]
* narH (CUJ91_20710): nitrate reductase subunit beta [K00371; EC 1.7.5.1, 1.7.99.-]
* narI (CUJ91_20720): respiratory nitrate reductase subunit gamma [K00374; EC 1.7.5.1, 1.7.99.-]
* narJ (CUJ91_20715): nitrate reductase molybdenum cofactor assembly chaperone [K00373]
* CUJ91_30260: hybrid sensor histidine kinase/response regulator [K07677; EC 2.7.13.3]
* CUJ91_02070: DNA-binding response regulator [K07687]
* CUJ91_02075: DNA-binding response regulator [K07687]
* CUJ91_02080: DNA-binding response regulator [K07687]
* CUJ91_16810: DNA-binding response regulator [K07687]
* CUJ91_00915: DNA-binding response regulator [K07689]
* CUJ91_21330: DNA-binding response regulator [K07689]
* CUJ91_02090: histidine kinase [K07679; EC 2.7.13.3]
* CUJ91_24080: class C beta-lactamase [K01467; EC 3.5.2.6]
* CUJ91_04215: fimbrial biogenesis outer membrane usher protein [K07347]
* CUJ91_10010: Flp family type IVb pilin [K02651]
* CUJ91_19095: Flp family type IVb pilin [K02651]
* CUJ91_19100: Flp family type IVb pilin [K02651]
* cpaB (CUJ91_09995): Flp pilus assembly protein CpaB [K02279]
* cpaB (CUJ91_19080): Flp pilus assembly protein CpaB [K02279]
* CUJ91_09990: hypothetical protein [K02280]
* CUJ91_19075: secretin [K02280]
* CUJ91_09985: fimbrial protein [K02282]
* CUJ91_19065: pilus assembly protein [K02282]
* CUJ91_09980: pilus assembly protein CpaF [K02283; EC 7.4.2.8]
* CUJ91_19060: pilus assembly protein CpaF [K02283; EC 7.4.2.8]
* CUJ91_09975: type II secretion protein F [K12510]
* CUJ91_19055: pilus assembly protein TadB [K12510]
* CUJ91_09970: hypothetical protein [K12511]
* CUJ91_19050: type II secretion system protein [K12511]
* CUJ91_09965: pilus assembly protein [K27079]
* CUJ91_09955: hypothetical protein [K27080]
* CUJ91_10265: [protein-PII] uridylyltransferase [K00990; EC 2.7.7.59]
* CUJ91_04405: transcriptional regulator [K04751]
* CUJ91_11760: two-component sensor histidine kinase [K07708; EC 2.7.13.3]
* ntrC (CUJ91_11755): nitrogen regulation protein NR(I) [K07712]
* CUJ91_08995: glutamine synthetase [K01915; EC 6.3.1.2]
* glnA (CUJ91_11765): type I glutamate--ammonia ligase [K01915; EC 6.3.1.2]
* CUJ91_00625: PAS domain-containing sensor histidine kinase [K13598; EC 2.7.13.3]
* CUJ91_00630: two-component system response regulator [K13599]
* CUJ91_12915: sigma-54-dependent Fis family transcriptional regulator [K07713]
* CUJ91_10085: Short chain fatty acid transporter [K02106]
* CUJ91_31620: serine--pyruvate aminotransferase [K02106]
* CUJ91_01295: acetyl-CoA C-acyltransferase [K00626; EC 2.3.1.9]
* CUJ91_08195: acetyl-CoA C-acetyltransferase [K00626; EC 2.3.1.9]
* CUJ91_08220: acetyl-CoA C-acyltransferase [K00626; EC 2.3.1.9]
* CUJ91_09895: acetyl-CoA C-acyltransferase [K00626; EC 2.3.1.9]
* CUJ91_21010: acetyl-CoA C-acyltransferase [K00626; EC 2.3.1.9]
* CUJ91_01575: two-component sensor histidine kinase [K10125; EC 2.7.13.3]
* CUJ91_07135: sensor histidine kinase [K10125; EC 2.7.13.3]
* CUJ91_01580: sigma-54-dependent Fis family transcriptional regulator [K10126]
* CUJ91_07140: sigma-54-dependent Fis family transcriptional regulator [K10126]
* CUJ91_01570: dicarboxylate/amino acid:cation symporter [K11103]
* CUJ91_03225: C4-dicarboxylate transporter DctA [K11103]
* CUJ91_15310: C4-dicarboxylate transporter DctA [K11103]
* CUJ91_21160: dicarboxylate/amino acid:cation symporter [K11103]
* CUJ91_21190: C4-dicarboxylate transporter DctA [K11103]
* CUJ91_22185: C4-dicarboxylate transporter DctA [K11103]
* CUJ91_26855: C4-dicarboxylate transporter DctA [K11103]
* CUJ91_01930: RNA polymerase sigma-54 factor [K03092]
* CUJ91_22770: RNA polymerase sigma-54 factor [K03092]
* CUJ91_14850: pilin [K02650]
* CUJ91_17300: chemotaxis protein CheR [K00575; EC 2.1.1.80]
* CUJ91_22920: chemotaxis protein CheR [K00575; EC 2.1.1.80]
* CUJ91_05200: chemotaxis protein CheR [K13924; EC 2.1.1.80, 3.1.1.61]
* CUJ91_01065: methyl-accepting chemotaxis protein [K03406]
* CUJ91_01080: methyl-accepting chemotaxis protein [K03406]
* CUJ91_09625: chemotaxis protein [K03406]
* CUJ91_12420: methyl-accepting chemotaxis protein [K03406]
* CUJ91_18680: chemotaxis protein [K03406]
* CUJ91_19550: hypothetical protein [K03406]
* CUJ91_20870: chemotaxis protein [K03406]
* CUJ91_28475: methyl-accepting chemotaxis protein [K03406]
* CUJ91_28890: methyl-accepting chemotaxis protein [K03406]
* CUJ91_28935: chemotaxis protein [K03406]
* CUJ91_30470: methyl-accepting chemotaxis protein [K03406]
* CUJ91_02030: methyl-accepting chemotaxis protein [K05874]
* CUJ91_03580: methyl-accepting chemotaxis protein [K05874]
* CUJ91_09415: hypothetical protein [K05874]
* CUJ91_17310: methyl-accepting chemotaxis protein [K05874]
* CUJ91_26290: methyl-accepting chemotaxis protein [K05874]
* CUJ91_27050: methyl-accepting chemotaxis protein [K05874]
* CUJ91_30425: methyl-accepting chemotaxis protein [K05874]
* CUJ91_31205: methyl-accepting chemotaxis protein [K05874]
* CUJ91_17315: chemotaxis protein CheW [K03408]
* CUJ91_17320: chemotaxis protein CheA [K03407; EC 2.7.13.3]
* CUJ91_17285: chemotaxis protein CheY [K03413]
* CUJ91_17325: response regulator [K03413]
* CUJ91_00340: hypothetical protein [K03412; EC 3.1.1.61, 3.5.1.44]
* CUJ91_05210: chemotaxis protein CheB [K03412; EC 3.1.1.61, 3.5.1.44]
* CUJ91_17290: chemotaxis response regulator protein-glutamate methylesterase [K03412; EC 3.1.1.61, 3.5.1.44]
* CUJ91_22925: chemotaxis protein CheB [K03412; EC 3.1.1.61, 3.5.1.44]
* CUJ91_06385: chemotaxis protein CheV [K03415]
* CUJ91_28580: hybrid sensor histidine kinase/response regulator [K10916; EC 2.7.13.3, 3.1.3.-]
* CUJ91_20515: ABC transporter substrate-binding protein [K11688]
* CUJ91_25795: C4-dicarboxylate ABC transporter [K11688]
* CUJ91_25790: C4-dicarboxylate ABC transporter substrate-binding protein [K11689]
* CUJ91_25785: TRAP transporter large permease [K11690]
* CUJ91_20520: ABC transporter permease [K21393]
* CUJ91_22295: PAS domain-containing sensor histidine kinase [K14986; EC 2.7.13.3]
* artP (CUJ91_15180): amino acid ABC transporter ATP-binding protein [K10004; EC 7.4.2.1]
* CUJ91_04560: amino acid ABC transporter permease [K10002]
* CUJ91_15185: amino acid ABC transporter permease [K10002]
* CUJ91_04565: amino acid ABC transporter permease [K10003]
* CUJ91_15190: amino acid ABC transporter permease [K10003]
* CUJ91_04570: amino acid ABC transporter substrate-binding protein [K10001]
* CUJ91_15195: amino acid ABC transporter substrate-binding protein [K10001]
* CUJ91_29915: Crp/Fnr family transcriptional regulator [K10914]
* CUJ91_22675: enoyl-CoA hydratase [K13816]
* CUJ91_22430: glutaminase [K01425; EC 3.5.1.2]
* CUJ91_00765: sensor histidine kinase [K15011; EC 2.7.13.3]
* CUJ91_00770: DNA-binding response regulator [K15012]
* petA (CUJ91_16105): ubiquinol-cytochrome c reductase iron-sulfur subunit [K00411; EC 7.1.1.8]
* CUJ91_16100: cytochrome b [K00412]
* CUJ91_16095: cytochrome c1 [K00413]
* CUJ91_01040: cytochrome C [K08738]
* CUJ91_03880: cytochrome C [K08738]
* CUJ91_05255: cytochrome C [K08738]
* CUJ91_32205: cytochrome C [K08738]
* CUJ91_20355: cytochrome ubiquinol oxidase subunit I [K00425; EC 7.1.1.7]
* CUJ91_25875: cytochrome ubiquinol oxidase subunit I [K00425; EC 7.1.1.7]
* cydB (CUJ91_20350): cytochrome d ubiquinol oxidase subunit II [K00426; EC 7.1.1.7]
* cydB (CUJ91_25880): cytochrome d ubiquinol oxidase subunit II [K00426; EC 7.1.1.7]
* CUJ91_33645: SAM-dependent methyltransferase [K19620]
* CUJ91_33650: two-component sensor histidine kinase [K19621; EC 2.7.13.3]
* CUJ91_09865: sensor histidine kinase [K19622]
* CUJ91_33655: hypothetical protein [K19622]
* CUJ91_03020: sugar ABC transporter substrate-binding protein [K01991]
* CUJ91_08765: exopolysaccharide biosynthesis protein [K01991]
* CUJ91_19470: sugar ABC transporter substrate-binding protein [K01991]
* CUJ91_08760: exopolysaccharide biosynthesis protein [K25307; EC 3.1.3.48]
* CUJ91_11640: low molecular weight phosphotyrosine protein phosphatase [K25307; EC 3.1.3.48]
* CUJ91_19480: protein tyrosine phosphatase [K25307; EC 3.1.3.48]
* CUJ91_03025: protein tyrosine kinase [K16692; EC 2.7.10.3]
* CUJ91_08770: exopolysaccharide biosynthesis protein [K16692; EC 2.7.10.3]
* CUJ91_19485: tyrosine protein kinase [K16692; EC 2.7.10.3]
* CUJ91_20745: capsular biosynthesis protein [K16692; EC 2.7.10.3]
* CUJ91_23725: tyrosine protein kinase [K16692; EC 2.7.10.3]
* CUJ91_03415: UDP-N-acetylglucosamine 2-epimerase (non-hydrolyzing) [K01791; EC 5.1.3.14]
* CUJ91_06440: UDP-N-acetylglucosamine 2-epimerase (non-hydrolyzing) [K01791; EC 5.1.3.14]
* CUJ91_11090: RNA polymerase subunit sigma [K23514]
* CUJ91_11095: hypothetical protein [K07165]
* CUJ91_25665: hybrid sensor histidine kinase/response regulator [K20974; EC 2.7.13.3]
* flgM (CUJ91_17225): flagellar biosynthesis anti-sigma factor FlgM [K02398]
